Galactose metabolism in Williamsia limnetica

Class: Carbohydrate metabolism. Proteins placed by automatic annotation (unreviewed entries).

Member: UDP-glucose 4-epimerase (EC 5.1.3.2). Genes: DFR67_101541 (A0A318RWY3)
  UDP-alpha-D-glucose = UDP-alpha-D-galactose [RHEA:22168]
